EMBL GEMs Streptomyces purpureus KA281: Histidine metabolism
Organism: Streptomyces purpureus KA281
17 reactions and 19 genes.
The model file names no subsystems; reactions are grouped by the subsystem or pathway that their identifiers have in BiGG, VMH, KEGG or MetaCyc, so a group may be only a fragment of its pathway.

- Allantoate + H2O ⇌ (-)-Ureidoglycolate + Urea in the cytosol. Allantoate amidinohydrolase  reversible (EC 3.5.3.4), encoded by WP_019886336.1 or WP_019886922.1.
- ATP + Alpha-D-Ribose 5-phosphate ⇌ AMP + H+ + 5-Phospho-alpha-D-ribose 1-diphosphate in the cytosol. Phosphoribosylpyrophosphate synthetase (EC 2.7.6.1), encoded by WP_019887006.1.
- ATP + 5-Phospho-alpha-D-ribose 1-diphosphate → Diphosphate + 1-(5-Phosphoribosyl)-ATP in the cytosol. ATP phosphoribosyltransferase (EC 2.4.2.17), encoded by WP_019884779.1.
- H2O + 1-(5-Phosphoribosyl)-ATP → H+ + Diphosphate + 1-(5-Phosphoribosyl)-AMP in the cytosol. Phosphoribosyl-ATP pyrophosphatase (EC 3.6.1.31), encoded by WP_019884780.1.
- H2O + 1-(5-Phosphoribosyl)-AMP → 1-(5-Phosphoribosyl)-5-[(5-phosphoribosylamino)methylideneamino]imidazole-4-carboxamide in the cytosol. Phosphoribosyl-AMP cyclohydrolase (EC 3.5.4.19), encoded by WP_019885480.1.
- 1-(5-Phosphoribosyl)-5-[(5-phosphoribosylamino)methylideneamino]imidazole-4-carboxamide ⇌ 5-[(5-phospho-1-deoxyribulos-1-ylamino)methylideneamino]-1-(5-phosphoribosyl)imidazole-4-carboxamide in the cytosol. 1-(5-phosphoribosyl)-5-[(5-phosphoribosylamino)methylideneamino)imidazole-4-carboxamide isomerase (EC 5.3.1.16), encoded by WP_019885489.1.
- L-Glutamine + 5-[(5-phospho-1-deoxyribulos-1-ylamino)methylideneamino]-1-(5-phosphoribosyl)imidazole-4-carboxamide → 5-Amino-1-(5-Phospho-D-ribosyl)imidazole-4-carboxamide + D-erythro-1-(Imidazol-4-yl)glycerol 3-phosphate + L-Glutamate + H+ in the cytosol. Imidazole-glycerol-3-phosphate synthase (EC 4.1.3.-), encoded by WP_019885487.1.
- D-erythro-1-(Imidazol-4-yl)glycerol 3-phosphate → H2O + 3-(Imidazol-4-yl)-2-oxopropyl phosphate in the cytosol. Imidazoleglycerol-phosphate dehydratase (EC 4.2.1.19), encoded by WP_019885493.1.
- L-Glutamate + 3-(Imidazol-4-yl)-2-oxopropyl phosphate → 2-Oxoglutarate + L-Histidinol phosphate in the cytosol. Histidinol-phosphate transaminase (EC 2.6.1.9), encoded by WP_019885266.1 or WP_019885494.1 or WP_019887799.1 or WP_019890272.1.
- H2O + L-Histidinol phosphate → L-Histidinol + Phosphate in the cytosol. Histidinol-phosphatase (EC 3.1.3.15), encoded by WP_028798072.1.
- H2O + L-Histidinol + 2 NAD+ → 3 H+ + L-Histidine + 2 NADH in the cytosol. Histidinol dehydrogenase (EC 1.1.1.23), encoded by WP_019885495.1.
- L-Histidine → Ammonium + Urocanate in the cytosol. Histidase r (EC 4.3.1.3), encoded by WP_028797889.1.
- H2O + Urocanate → 4-Imidazolone-5-propanoate in the cytosol. Urocanase (EC 4.2.1.49), encoded by WP_019886924.1.
- H2O + 4-Imidazolone-5-propanoate → H+ + N-Formimidoyl-L-glutamate in the cytosol. Imidazolonepropionase (EC 3.5.2.7), encoded by WP_019886920.1.
- H+ + H2O + N-Formimidoyl-L-glutamate → L-Glutamate + Formamide in the cytosol. Formimidoylglutamase (EC 3.5.3.8), no gene assigned.
- 2 H+ + H2O + N-Formimidoyl-L-glutamate → Ammonia + N-Formyl-L-glutamate in the cytosol. FORGLUIH (EC 3.5.3.13), encoded by WP_019886921.1.
- H2O + N-Formyl-L-glutamate → Formate + L-Glutamate + 2 H+ in the cytosol. N-Formyl-L-glutamate amidohydrolase (EC 3.5.1.68), no gene assigned.